One subsystem of AGORA2 Cuneatibacter caecimuris DSM 29486, a genome-scale metabolic model of Cuneatibacter caecimuris DSM 29486, version 2.01: 159 reactions and 18 genes (part 2 of 2).

- fa12coa,Anteiso-C17:0 CoA Anteisoheptadecanoyl-CoA + Glycerol 3-phosphate -> 1-anteisoheptadecanoyl-sn-glycerol 3-phosphate (14-methyl-hexadecanoyl, anteiso-C17) + CoA in the cytosol. anteisoheptadecanoyl-glycerol-3-phosphate O-acyltransferase (EC 2.3.1.15), encoded by (Cuneatibacter_caecimuris_DSM_29486__.RAST.CDS.2858 or Cuneatibacter_caecimuris_DSM_29486__.RAST.CDS.3173) and Cuneatibacter_caecimuris_DSM_29486__.RAST.CDS.78.
- 1-anteisoheptadecanoyl-sn-glycerol 3-phosphate (14-methyl-hexadecanoyl, anteiso-C17) + fa12coa,Anteiso-C17:0 CoA Anteisoheptadecanoyl-CoA -> CoA + 1,2-dianteisoheptadecanoyl-sn-glycerol 3-phosphate (14-methyl-hexadecanoyl, anteiso-C17) in the cytosol. anteisoheptadecanoyl-1-acylglycerol-3-phosphate O-acyltransferase (EC 2.3.1.51), encoded by Cuneatibacter_caecimuris_DSM_29486__.RAST.CDS.1923.
- CTP + H+ + 1,2-dianteisoheptadecanoyl-sn-glycerol 3-phosphate (14-methyl-hexadecanoyl, anteiso-C17) -> CDP-1,2-dianteisoheptadecanoylglycerol (14-methyl-hexadecanoyl, anteiso-C17) + Diphosphate in the cytosol. anteisoheptadecanoyl-phosphatidate cytidylyltransferase (EC 2.7.7.41), encoded by Cuneatibacter_caecimuris_DSM_29486__.RAST.CDS.3013.
- CDP-1,2-dianteisoheptadecanoylglycerol (14-methyl-hexadecanoyl, anteiso-C17) + Glycerol 3-phosphate -> CMP + H+ + Phosphatidylglycerophosphate (14-methyl-hexadecanoyl, anteiso-C17) in the cytosol. anteisoheptadecanoyl-CDPdiacylglycerolsn-glycerol-3-phosphate 3-phosphatidyltransferase (EC 2.7.8.5), encoded by Cuneatibacter_caecimuris_DSM_29486__.RAST.CDS.2697 or Cuneatibacter_caecimuris_DSM_29486__.RAST.CDS.739.
- H2O + Phosphatidylglycerophosphate (14-methyl-hexadecanoyl, anteiso-C17) -> Phosphatidylglycerol (14-methyl-hexadecanoyl, anteiso-C17) + phosphate in the cytosol. anteisoheptadecanoyl-Phosphatidylglycerophosphate phosphohydrolase (EC 3.1.3.27), no gene assigned.
- CDP-1,2-dianteisoheptadecanoylglycerol (14-methyl-hexadecanoyl, anteiso-C17) + L-serine -> CMP + H+ + Phosphatidylserine (14-methyl-hexadecanoyl, anteiso-C17) in the cytosol. anteisoheptadecanoyl-CDPdiacylglycerol-serine O-phosphatidyltransferase (EC 2.7.8.8), encoded by Cuneatibacter_caecimuris_DSM_29486__.RAST.CDS.730.
- H+ + Phosphatidylserine (14-methyl-hexadecanoyl, anteiso-C17) -> CO2 + Phosphatidylethanolamine (14-methyl-hexadecanoyl, anteiso-C17) in the cytosol. anteisoheptadecanoyl-phosphatidylserine decarboxylase (EC 4.1.1.65), encoded by Cuneatibacter_caecimuris_DSM_29486__.RAST.CDS.729.
- Glycerol 3-phosphate + H+ + fa1coa,Iso-C14:0 CoA Isotetradecanoyl-CoA -> 1-isotetradecanoyl-sn-glycerol 3-phosphate (12-methyl-tridecanoyl, iso-C14) + CoA in the cytosol. isotetradecanoyl-glycerol-3-phosphate O-acyltransferase (EC 2.3.1.15), encoded by (Cuneatibacter_caecimuris_DSM_29486__.RAST.CDS.3173 or Cuneatibacter_caecimuris_DSM_29486__.RAST.CDS.2858) and Cuneatibacter_caecimuris_DSM_29486__.RAST.CDS.78.
- 1-isotetradecanoyl-sn-glycerol 3-phosphate (12-methyl-tridecanoyl, iso-C14) + fa1coa,Iso-C14:0 CoA Isotetradecanoyl-CoA -> CoA + H+ + 1,2-diisotetradecanoyl-sn-glycerol 3-phosphate (12-methyl-tridecanoyl, iso-C14) in the cytosol. isotetradecanoyl-1-acylglycerol-3-phosphate O-acyltransferase (EC 2.3.1.51), encoded by Cuneatibacter_caecimuris_DSM_29486__.RAST.CDS.1923.
- CTP + H+ + 1,2-diisotetradecanoyl-sn-glycerol 3-phosphate (12-methyl-tridecanoyl, iso-C14) -> CDP-1,2-diisotetradecanoylglycerol (12-methyl-tridecanoyl, iso-C14) + Diphosphate in the cytosol. isotetradecanoyl-phosphatidate cytidylyltransferase (EC 2.7.7.41), encoded by Cuneatibacter_caecimuris_DSM_29486__.RAST.CDS.3013.
- CDP-1,2-diisotetradecanoylglycerol (12-methyl-tridecanoyl, iso-C14) + Glycerol 3-phosphate -> CMP + H+ + Phosphatidylglycerophosphate (12-methyltridecanoyl, iso-C14) in the cytosol. isotetradecanoyl-CDPdiacylglycerolsn-glycerol-3-phosphate 3-phosphatidyltransferase (EC 2.7.8.5), encoded by Cuneatibacter_caecimuris_DSM_29486__.RAST.CDS.2697 or Cuneatibacter_caecimuris_DSM_29486__.RAST.CDS.739.
- CDP-1,2-diisotetradecanoylglycerol (12-methyl-tridecanoyl, iso-C14) + L-serine -> CMP + H+ + Phosphatidylserine (12-methyl-tridecanoyl, iso-C14) in the cytosol. isotetradecanoyl-CDPdiacylglycerol-serine O-phosphatidyltransferase (EC 2.7.8.8), encoded by Cuneatibacter_caecimuris_DSM_29486__.RAST.CDS.730.
- H+ + Phosphatidylserine (12-methyl-tridecanoyl, iso-C14) -> CO2 + Phosphatidylethanolamine (12-methyl-tridecanoyl, iso-C14) in the cytosol. isotetradecanoyl-phosphatidylserine decarboxylase (EC 4.1.1.65), encoded by Cuneatibacter_caecimuris_DSM_29486__.RAST.CDS.729.
- Glycerol 3-phosphate + H+ + fa3coa,Iso-C15:0 CoA Isopentadecanoyl-CoA -> 1-isopentadecanoyl-sn-glycerol 3-phosphate (13-methyl-tetradecanoyl, iso-C15) + CoA in the cytosol. isopentadecanoyl-glycerol-3-phosphate O-acyltransferase (EC 2.3.1.15), encoded by Cuneatibacter_caecimuris_DSM_29486__.RAST.CDS.78 and (Cuneatibacter_caecimuris_DSM_29486__.RAST.CDS.3173 or Cuneatibacter_caecimuris_DSM_29486__.RAST.CDS.2858).
- 1-isopentadecanoyl-sn-glycerol 3-phosphate (13-methyl-tetradecanoyl, iso-C15) + fa3coa,Iso-C15:0 CoA Isopentadecanoyl-CoA -> CoA + H+ + 1,2-diisopentadecanoyl-sn-glycerol 3-phosphate (13-methyl-tetradecanoyl, iso-C15) in the cytosol. isopentadecanoyl-1-acylglycerol-3-phosphate O-acyltransferase (EC 2.3.1.51), encoded by Cuneatibacter_caecimuris_DSM_29486__.RAST.CDS.1923.
- CTP + H+ + 1,2-diisopentadecanoyl-sn-glycerol 3-phosphate (13-methyl-tetradecanoyl, iso-C15) -> CDP-1,2-diisopentadecanoylglycerol (13-methyl-tetradecanoyl, iso-C15) + Diphosphate in the cytosol. isopentadecanoyl-phosphatidate cytidylyltransferase (EC 2.7.7.41), encoded by Cuneatibacter_caecimuris_DSM_29486__.RAST.CDS.3013.
- CDP-1,2-diisopentadecanoylglycerol (13-methyl-tetradecanoyl, iso-C15) + Glycerol 3-phosphate -> CMP + H+ + Phosphatidylglycerophosphate (13-methyltetradecanoyl, iso-C15) in the cytosol. isopentadecanoyl-CDPdiacylglycerolsn-glycerol-3-phosphate 3-phosphatidyltransferase (EC 2.7.8.5), encoded by Cuneatibacter_caecimuris_DSM_29486__.RAST.CDS.739 or Cuneatibacter_caecimuris_DSM_29486__.RAST.CDS.2697.
- CDP-1,2-diisopentadecanoylglycerol (13-methyl-tetradecanoyl, iso-C15) + L-serine -> CMP + H+ + Phosphatidylserine (13-methyl-tetradecanoyl, iso-C15) in the cytosol. isopentadecanoyl-CDPdiacylglycerol-serine O-phosphatidyltransferase (EC 2.7.8.8), encoded by Cuneatibacter_caecimuris_DSM_29486__.RAST.CDS.730.
- H+ + Phosphatidylserine (13-methyl-tetradecanoyl, iso-C15) -> CO2 + Phosphatidylethanolamine (13-methyl-tetradecanoyl, iso-C15) in the cytosol. isopentadecanoyl-phosphatidylserine decarboxylase (EC 4.1.1.65), encoded by Cuneatibacter_caecimuris_DSM_29486__.RAST.CDS.729.
- Glycerol 3-phosphate + H+ + fa6coa,Iso-C16:0 CoA Isohexadecanoyl-CoA -> 1-isohexadecanoyl-sn-glycerol 3-phosphate (14-methyl-pentadecanoyl, iso-C16) + CoA in the cytosol. isohexadecanoyl-glycerol-3-phosphate O-acyltransferase (EC 2.3.1.15), encoded by (Cuneatibacter_caecimuris_DSM_29486__.RAST.CDS.2858 or Cuneatibacter_caecimuris_DSM_29486__.RAST.CDS.3173) and Cuneatibacter_caecimuris_DSM_29486__.RAST.CDS.78.
- 1-isohexadecanoyl-sn-glycerol 3-phosphate (14-methyl-pentadecanoyl, iso-C16) + fa6coa,Iso-C16:0 CoA Isohexadecanoyl-CoA -> CoA + H+ + 1,2-diisohexadecanoyl-sn-glycerol 3-phosphate (14-methyl-pentadecanoyl, iso-C16) in the cytosol. isohexadecanoyl-1-acylglycerol-3-phosphate O-acyltransferase (EC 2.3.1.51), encoded by Cuneatibacter_caecimuris_DSM_29486__.RAST.CDS.1923.
- CTP + H+ + 1,2-diisohexadecanoyl-sn-glycerol 3-phosphate (14-methyl-pentadecanoyl, iso-C16) -> CDP-1,2-diisohexadecanoylglycerol (14-methyl-pentadecanoyl, iso-C16) + Diphosphate in the cytosol. isohexadecanoyl-phosphatidate cytidylyltransferase (EC 2.7.7.41), encoded by Cuneatibacter_caecimuris_DSM_29486__.RAST.CDS.3013.
- CDP-1,2-diisohexadecanoylglycerol (14-methyl-pentadecanoyl, iso-C16) + Glycerol 3-phosphate -> CMP + H+ + Phosphatidylglycerophosphate (14-methylpentadecanoyl, iso-C16) in the cytosol. isohexadecanoyl-CDPdiacylglycerolsn-glycerol-3-phosphate 3-phosphatidyltransferase (EC 2.7.8.5), encoded by Cuneatibacter_caecimuris_DSM_29486__.RAST.CDS.2697 or Cuneatibacter_caecimuris_DSM_29486__.RAST.CDS.739.
- CDP-1,2-diisohexadecanoylglycerol (14-methyl-pentadecanoyl, iso-C16) + L-serine -> CMP + H+ + Phosphatidylserine (14-methyl-pentadecanoyl, iso-C16) in the cytosol. isohexadecanoyl-CDPdiacylglycerol-serine O-phosphatidyltransferase (EC 2.7.8.8), encoded by Cuneatibacter_caecimuris_DSM_29486__.RAST.CDS.730.
- H+ + Phosphatidylserine (14-methyl-pentadecanoyl, iso-C16) -> CO2 + Phosphatidylethanolamine (14-methyl-pentadecanoyl, iso-C16) in the cytosol. isohexadecanoyl-phosphatidylserine decarboxylase (EC 4.1.1.65), encoded by Cuneatibacter_caecimuris_DSM_29486__.RAST.CDS.729.
- Glycerol 3-phosphate + fa11coa, Iso-C17:0 CoA Isoheptadecanoyl-CoA -> 1-isoheptadecanoyl-sn-glycerol 3-phosphate (15-methyl-hexadecanoyl, iso-C17) + CoA in the cytosol. isoheptadecanoyl-glycerol-3-phosphate O-acyltransferase (EC 2.3.1.15), encoded by Cuneatibacter_caecimuris_DSM_29486__.RAST.CDS.78 and (Cuneatibacter_caecimuris_DSM_29486__.RAST.CDS.3173 or Cuneatibacter_caecimuris_DSM_29486__.RAST.CDS.2858).
- 1-isoheptadecanoyl-sn-glycerol 3-phosphate (15-methyl-hexadecanoyl, iso-C17) + fa11coa, Iso-C17:0 CoA Isoheptadecanoyl-CoA -> CoA + 1,2-diisoheptadecanoyl-sn-glycerol 3-phosphate (15-methyl-hexadecanoyl, iso-C17) in the cytosol. isoheptadecanoyl-1-acylglycerol-3-phosphate O-acyltransferase (EC 2.3.1.51), encoded by Cuneatibacter_caecimuris_DSM_29486__.RAST.CDS.1923.
- CTP + H+ + 1,2-diisoheptadecanoyl-sn-glycerol 3-phosphate (15-methyl-hexadecanoyl, iso-C17) -> CDP-1,2-diisoheptadecanoylglycerol (15-methyl-hexadecanoyl, iso-C17) + Diphosphate in the cytosol. isoheptadecanoyl-phosphatidate cytidylyltransferase (EC 2.7.7.41), encoded by Cuneatibacter_caecimuris_DSM_29486__.RAST.CDS.3013.
- CDP-1,2-diisoheptadecanoylglycerol (15-methyl-hexadecanoyl, iso-C17) + Glycerol 3-phosphate -> CMP + H+ + Phosphatidylglycerophosphate (15-methyl-hexadecanoyl, iso-C17) in the cytosol. isoheptadecanoyl-CDPdiacylglycerolsn-glycerol-3-phosphate 3-phosphatidyltransferase (EC 2.7.8.5), encoded by Cuneatibacter_caecimuris_DSM_29486__.RAST.CDS.739 or Cuneatibacter_caecimuris_DSM_29486__.RAST.CDS.2697.
- H2O + Phosphatidylglycerophosphate (15-methyl-hexadecanoyl, iso-C17) -> Phosphatidylglycerol (15-methyl-hexadecanoyl, iso-C17) + phosphate in the cytosol. isoheptadecanoyl-Phosphatidylglycerophosphate phosphohydrolase (EC 3.1.3.27), no gene assigned.
- CDP-1,2-diisoheptadecanoylglycerol (15-methyl-hexadecanoyl, iso-C17) + L-serine -> CMP + H+ + Phosphatidylserine (15-methyl-hexadecanoyl, iso-C17) in the cytosol. isoheptadecanoyl-CDPdiacylglycerol-serine O-phosphatidyltransferase (EC 2.7.8.8), encoded by Cuneatibacter_caecimuris_DSM_29486__.RAST.CDS.730.
- H+ + Phosphatidylserine (15-methyl-hexadecanoyl, iso-C17) -> CO2 + Phosphatidylethanolamine (15-methyl-hexadecanoyl, iso-C17) in the cytosol. isoheptadecanoyl-phosphatidylserine decarboxylase (EC 4.1.1.65), encoded by Cuneatibacter_caecimuris_DSM_29486__.RAST.CDS.729.
- CTP + Glycerol 3-phosphate + H+ -> CDPglycerol + Diphosphate in the cytosol. glycerol-3-phosphate cytidylyltransferase (EC 2.7.7.39), no gene assigned.
- Glycerol 3-phosphate + NAD+ <-> Dihydroxyacetone phosphate + H+ + NADH in the cytosol. Glycerol-3-Phosphate Dehydrogenase (NAD) (EC 1.1.1.94), encoded by Cuneatibacter_caecimuris_DSM_29486__.RAST.CDS.2857.
- Glycerol 3-phosphate + NADP+ -> Dihydroxyacetone phosphate + H+ + NADPH in the cytosol. glycerol-3-phosphate dehydrogenase (NADP) (EC 1.1.1.94), encoded by Cuneatibacter_caecimuris_DSM_29486__.RAST.CDS.2857.
- CDP-1,2-dioctadecanoylglycerol + L-serine -> CMP + H+ + phosphatidylserine (dioctadecanoyl, n-C18:0) in the cytosol. Phosphatidylserine syntase (n-C18:0) (EC 2.7.8.8), encoded by Cuneatibacter_caecimuris_DSM_29486__.RAST.CDS.730.
- H+ + phosphatidylserine (dioctadecanoyl, n-C18:0) -> CO2 + phosphatidylethanolamine (dioctadecanoyl, n-C18:0) in the cytosol. Phosphatidylserine decarboxylase (n-C18:0) (EC 4.1.1.65), encoded by Cuneatibacter_caecimuris_DSM_29486__.RAST.CDS.729.
- 1,2-Dianteisopentadecanoyl-sn-glycerol + UDPglucose <-> H+ + Monoglucosyl-1,2 dianteisopentadecanoylglycerol + UDP in the cytosol. anteisopentadecanoyl-UDP-glucosyltransferase (monoglucosyl), encoded by Cuneatibacter_caecimuris_DSM_29486__.RAST.CDS.3172.
- Monoglucosyl-1,2 dianteisopentadecanoylglycerol + UDPglucose <-> Diglucosyl-1,2 dianteisopentadecanoylglycerol + H+ + UDP in the cytosol. anteisopentadecanoyl-UDP-glucosyltransferase (diglucosyl), encoded by Cuneatibacter_caecimuris_DSM_29486__.RAST.CDS.3172.
- sn-Glycero-3-phosphocholine + H2O -> Choline + Glycerol 3-phosphate + H+ in the cytosol. Glycerophosphodiester Phosphodiesterase (Glycerophosphocholine) (EC 3.1.4.2, 3.1.4.46), encoded by Cuneatibacter_caecimuris_DSM_29486__.RAST.CDS.870.
- 1-Acyl-sn-glycero-3-phosphoethanolamine (n-C12:0) + H2O -> laurate + sn-Glycero-3-phosphoethanolamine + H+ in the cytosol. Lysophospholipase L1 (2-acylglycerophosphoethanolamine, n-C12:0) (EC 3.1.1.5), encoded by Cuneatibacter_caecimuris_DSM_29486__.RAST.CDS.1567.
- sn-Glycero-3-phosphoethanolamine + H2O -> Ethanolamine + Glycerol 3-phosphate + H+ in the cytosol. Glycerophosphodiester phosphodiesterase (Glycerophosphoethanolamine) (EC 3.1.4.46), encoded by Cuneatibacter_caecimuris_DSM_29486__.RAST.CDS.870.
- 1-Acyl-sn-glycero-3-phosphoethanolamine (n-C14:0) + H2O -> sn-Glycero-3-phosphoethanolamine + H+ + tetradecanoate (n-C14:0) in the cytosol. Lysophospholipase L1 (2-acylglycerophosphoethanolamine, n-C14:0) (EC 3.1.1.5), encoded by Cuneatibacter_caecimuris_DSM_29486__.RAST.CDS.1567.
- 1-Acyl-sn-glycero-3-phosphoethanolamine (n-C14:1) + H2O -> sn-Glycero-3-phosphoethanolamine + H+ + tetradecenoate (n-C14:1) in the cytosol. Lysophospholipase L1 (2-acylglycerophosphoethanolamine, n-C14:1) (EC 3.1.1.5), encoded by Cuneatibacter_caecimuris_DSM_29486__.RAST.CDS.1567.
- 1-Acyl-sn-glycero-3-phosphoethanolamine (n-C16:0) + H2O -> sn-Glycero-3-phosphoethanolamine + H+ + Hexadecanoate (n-C16:0) in the cytosol. Lysophospholipase L1 (2-acylglycerophosphoethanolamine, n-C16:0) (EC 3.1.1.5), encoded by Cuneatibacter_caecimuris_DSM_29486__.RAST.CDS.1567.
- 1-Acyl-sn-glycero-3-phosphoethanolamine (n-C16:1) + H2O -> sn-Glycero-3-phosphoethanolamine + H+ + Hexadecenoate (n-C16:1) in the cytosol. Lysophospholipase L1 (2-acylglycerophosphoethanolamine, n-C16:1) (EC 3.1.1.5), encoded by Cuneatibacter_caecimuris_DSM_29486__.RAST.CDS.1567.
- 1-Acyl-sn-glycero-3-phosphoethanolamine (n-C18:0) + H2O -> sn-Glycero-3-phosphoethanolamine + H+ + octadecanoate (n-C18:0) in the cytosol. Lysophospholipase L1 (2-acylglycerophosphoethanolamine, n-C18:0) (EC 3.1.1.5), encoded by Cuneatibacter_caecimuris_DSM_29486__.RAST.CDS.1567.
- 1-Acyl-sn-glycero-3-phosphoethanolamine (n-C18:1) + H2O -> sn-Glycero-3-phosphoethanolamine + H+ + octadecenoate (n-C18:1) in the cytosol. Lysophospholipase L1 (2-acylglycerophosphoethanolamine, n-C18:1) (EC 3.1.1.5), encoded by Cuneatibacter_caecimuris_DSM_29486__.RAST.CDS.1567.
- 1-Acyl-sn-glycero-3-phosphoglycerol (n-C12:0) + H2O -> laurate + Glycerophosphoglycerol + H+ in the cytosol. Lysophospholipase L1 (2-acylglycerophosphoglycerol, n-C12:0) (EC 3.1.1.5), encoded by Cuneatibacter_caecimuris_DSM_29486__.RAST.CDS.1567.
- Glycerophosphoglycerol + H2O -> Glycerol 3-phosphate + Glycerol + H+ in the cytosol. Glycerophosphodiester phosphodiesterase (Glycerophosphoglycerol) (EC 3.1.4.46), encoded by Cuneatibacter_caecimuris_DSM_29486__.RAST.CDS.870.
- 1-Acyl-sn-glycero-3-phosphoglycerol (n-C14:0) + H2O -> Glycerophosphoglycerol + H+ + tetradecanoate (n-C14:0) in the cytosol. Lysophospholipase L1 (2-acylglycerophosphoglycerol, n-C14:0) (EC 3.1.1.5), encoded by Cuneatibacter_caecimuris_DSM_29486__.RAST.CDS.1567.
- 1-Acyl-sn-glycero-3-phosphoglycerol (n-C14:1) + H2O -> Glycerophosphoglycerol + H+ + tetradecenoate (n-C14:1) in the cytosol. Lysophospholipase L1 (2-acylglycerophosphoglycerol, n-C14:1) (EC 3.1.1.5), encoded by Cuneatibacter_caecimuris_DSM_29486__.RAST.CDS.1567.
- 1-Acyl-sn-glycero-3-phosphoglycerol (n-C16:0) + H2O -> Glycerophosphoglycerol + H+ + Hexadecanoate (n-C16:0) in the cytosol. Lysophospholipase L1 (2-acylglycerophosphoglycerol, n-C16:0) (EC 3.1.1.5), encoded by Cuneatibacter_caecimuris_DSM_29486__.RAST.CDS.1567.
- 1-Acyl-sn-glycero-3-phosphoglycerol (n-C16:1) + H2O -> Glycerophosphoglycerol + H+ + Hexadecenoate (n-C16:1) in the cytosol. Lysophospholipase L1 (2-acylglycerophosphoglycerol, n-C16:1) (EC 3.1.1.5), encoded by Cuneatibacter_caecimuris_DSM_29486__.RAST.CDS.1567.
- 1-Acyl-sn-glycero-3-phosphoglycerol (n-C18:0) + H2O -> Glycerophosphoglycerol + H+ + octadecanoate (n-C18:0) in the cytosol. Lysophospholipase L1 (2-acylglycerophosphoglycerol, n-C18:0) (EC 3.1.1.5), encoded by Cuneatibacter_caecimuris_DSM_29486__.RAST.CDS.1567.
- 1-Acyl-sn-glycero-3-phosphoglycerol (n-C18:1) + H2O -> Glycerophosphoglycerol + H+ + octadecenoate (n-C18:1) in the cytosol. Lysophospholipase L1 (2-acylglycerophosphoglycerol, n-C18:1) (EC 3.1.1.5), encoded by Cuneatibacter_caecimuris_DSM_29486__.RAST.CDS.1567.
- 2-dodecanoyl-sn-glycerol 3-phosphate + H2O -> laurate + Glycerol 3-phosphate + 2 H+ in the cytosol. Lysophospholipase L2 (2-acylglycerophosphotidate, n-C12:0) (EC 3.1.1.5), encoded by Cuneatibacter_caecimuris_DSM_29486__.RAST.CDS.1567.
- 2-tetradecanoyl-sn-glycerol 3-phosphate + H2O -> Glycerol 3-phosphate + 2 H+ + tetradecanoate (n-C14:0) in the cytosol. Lysophospholipase L2 (2-acylglycerophosphotidate, n-C14:0) (EC 3.1.1.5), encoded by Cuneatibacter_caecimuris_DSM_29486__.RAST.CDS.1567.
- 2-tetradec-7-enoyl-sn-glycerol 3-phosphate + H2O -> Glycerol 3-phosphate + 2 H+ + tetradecenoate (n-C14:1) in the cytosol. Lysophospholipase L2 (2-acylglycerophosphotidate, n-C14:1) (EC 3.1.1.5), encoded by Cuneatibacter_caecimuris_DSM_29486__.RAST.CDS.1567.
- 2-hexadecanoyl-sn-glycerol 3-phosphate + H2O -> Glycerol 3-phosphate + 2 H+ + Hexadecanoate (n-C16:0) in the cytosol. Lysophospholipase L2 (2-acylglycerophosphotidate, n-C16:0) (EC 3.1.1.5), encoded by Cuneatibacter_caecimuris_DSM_29486__.RAST.CDS.1567.
- 2-hexadec-9-enoyl-sn-glycerol 3-phosphate + H2O -> Glycerol 3-phosphate + 2 H+ + Hexadecenoate (n-C16:1) in the cytosol. Lysophospholipase L2 (2-acylglycerophosphotidate, n-C16:1) (EC 3.1.1.5), encoded by Cuneatibacter_caecimuris_DSM_29486__.RAST.CDS.1567.
- 2-octadecanoyl-sn-glycerol 3-phosphate + H2O -> Glycerol 3-phosphate + 2 H+ + octadecanoate (n-C18:0) in the cytosol. Lysophospholipase L2 (2-acylglycerophosphotidate, n-C18:0) (EC 3.1.1.5), encoded by Cuneatibacter_caecimuris_DSM_29486__.RAST.CDS.1567.
- 2-octadec-11-enoyl-sn-glycerol 3-phosphate + H2O -> Glycerol 3-phosphate + 2 H+ + octadecenoate (n-C18:1) in the cytosol. Lysophospholipase L2 (2-acylglycerophosphotidate, n-C18:1) (EC 3.1.1.5), encoded by Cuneatibacter_caecimuris_DSM_29486__.RAST.CDS.1567.
- 2-Acyl-sn-glycero-3-phosphoethanolamine (n-C12:0) + H2O -> laurate + sn-Glycero-3-phosphoethanolamine + H+ in the cytosol. Lysophospholipase L2 (2-acylglycerophosphoethanolamine, n-C12:0) (EC 3.1.1.5), encoded by Cuneatibacter_caecimuris_DSM_29486__.RAST.CDS.1567.
- 2-Acyl-sn-glycero-3-phosphoethanolamine (n-C14:0) + H2O -> sn-Glycero-3-phosphoethanolamine + H+ + tetradecanoate (n-C14:0) in the cytosol. Lysophospholipase L2 (2-acylglycerophosphoethanolamine, n-C14:0) (EC 3.1.1.5), encoded by Cuneatibacter_caecimuris_DSM_29486__.RAST.CDS.1567.
- 2-Acyl-sn-glycero-3-phosphoethanolamine (n-C14:1) + H2O -> sn-Glycero-3-phosphoethanolamine + H+ + tetradecenoate (n-C14:1) in the cytosol. Lysophospholipase L2 (2-acylglycerophosphoethanolamine, n-C14:1) (EC 3.1.1.5), encoded by Cuneatibacter_caecimuris_DSM_29486__.RAST.CDS.1567.
- 2-Acyl-sn-glycero-3-phosphoethanolamine (n-C16:0) + H2O -> sn-Glycero-3-phosphoethanolamine + H+ + Hexadecanoate (n-C16:0) in the cytosol. Lysophospholipase L2 (2-acylglycerophosphoethanolamine, n-C16:0) (EC 3.1.1.5), encoded by Cuneatibacter_caecimuris_DSM_29486__.RAST.CDS.1567.
- 2-Acyl-sn-glycero-3-phosphoethanolamine (n-C16:1) + H2O -> sn-Glycero-3-phosphoethanolamine + H+ + Hexadecenoate (n-C16:1) in the cytosol. Lysophospholipase L2 (2-acylglycerophosphoethanolamine, n-C16:1) (EC 3.1.1.5), encoded by Cuneatibacter_caecimuris_DSM_29486__.RAST.CDS.1567.
- 2-Acyl-sn-glycero-3-phosphoethanolamine (n-C18:0) + H2O -> sn-Glycero-3-phosphoethanolamine + H+ + octadecanoate (n-C18:0) in the cytosol. Lysophospholipase L2 (2-acylglycerophosphoethanolamine, n-C18:0) (EC 3.1.1.5), encoded by Cuneatibacter_caecimuris_DSM_29486__.RAST.CDS.1567.
- 2-Acyl-sn-glycero-3-phosphoethanolamine (n-C18:1) + H2O -> sn-Glycero-3-phosphoethanolamine + H+ + octadecenoate (n-C18:1) in the cytosol. Lysophospholipase L2 (2-acylglycerophosphoethanolamine, n-C18:1) (EC 3.1.1.5), encoded by Cuneatibacter_caecimuris_DSM_29486__.RAST.CDS.1567.
- 2-Acyl-sn-glycero-3-phosphoglycerol (n-C12:0) + H2O -> laurate + Glycerophosphoglycerol + H+ in the cytosol. Lysophospholipase L2 (2-acylglycerophosphoglycerol, n-C12:0) (EC 3.1.1.5), encoded by Cuneatibacter_caecimuris_DSM_29486__.RAST.CDS.1567.
- 2-Acyl-sn-glycero-3-phosphoglycerol (n-C14:0) + H2O -> Glycerophosphoglycerol + H+ + tetradecanoate (n-C14:0) in the cytosol. Lysophospholipase L2 (2-acylglycerophosphoglycerol, n-C14:0) (EC 3.1.1.5), encoded by Cuneatibacter_caecimuris_DSM_29486__.RAST.CDS.1567.
- 2-Acyl-sn-glycero-3-phosphoglycerol (n-C14:1) + H2O -> Glycerophosphoglycerol + H+ + tetradecenoate (n-C14:1) in the cytosol. Lysophospholipase L2 (2-acylglycerophosphoglycerol, n-C14:1) (EC 3.1.1.5), encoded by Cuneatibacter_caecimuris_DSM_29486__.RAST.CDS.1567.
- 2-Acyl-sn-glycero-3-phosphoglycerol (n-C16:0) + H2O -> Glycerophosphoglycerol + H+ + Hexadecanoate (n-C16:0) in the cytosol. Lysophospholipase L2 (2-acylglycerophosphoglycerol, n-C16:0) (EC 3.1.1.5), encoded by Cuneatibacter_caecimuris_DSM_29486__.RAST.CDS.1567.
- 2-Acyl-sn-glycero-3-phosphoglycerol (n-C16:1) + H2O -> Glycerophosphoglycerol + H+ + Hexadecenoate (n-C16:1) in the cytosol. Lysophospholipase L2 (2-acylglycerophosphoglycerol, n-C16:1) (EC 3.1.1.5), encoded by Cuneatibacter_caecimuris_DSM_29486__.RAST.CDS.1567.
- 2-Acyl-sn-glycero-3-phosphoglycerol (n-C18:0) + H2O -> Glycerophosphoglycerol + H+ + octadecanoate (n-C18:0) in the cytosol. Lysophospholipase L2 (2-acylglycerophosphoglycerol, n-C18:0) (EC 3.1.1.5), encoded by Cuneatibacter_caecimuris_DSM_29486__.RAST.CDS.1567.
- 2-Acyl-sn-glycero-3-phosphoglycerol (n-C18:1) + H2O -> Glycerophosphoglycerol + H+ + octadecenoate (n-C18:1) in the cytosol. Lysophospholipase L2 (2-acylglycerophosphoglycerol, n-C18:1) (EC 3.1.1.5), encoded by Cuneatibacter_caecimuris_DSM_29486__.RAST.CDS.1567.

Subsystem: Glycerophospholipid metabolism